Organism: Drosophila melanogaster. Proteins placed by automatic annotation (unreviewed entries).

Sub-pathway: phosphatidylethanolamine from CDP-diacylglycerol
Step 2 of 2: phosphatidylserine decarboxylase (EC 4.1.1.65). Genes: CG5991-RB (C6TPB6), Pisd (CG5991, Q9VCE0)
  a 1,2-diacyl-sn-glycero-3-phospho-L-serine + H(+) = a 1,2-diacyl-sn-glycero-3-phosphoethanolamine + CO2 [RHEA:20828]

Not placed at a step:
Other members. Genes: Pect-RB (E4NKM6), CG5991 (Q7JUU9), Pect (CG5547, Q7KTB3), CG5547 (A0ACM8PZ67)

Pathway: phosphatidylethanolamine biosynthesis (phospholipid metabolism) in Drosophila melanogaster.
